A KEGG organism pathway
Organism: Achromobacter pestifer (Prokaryotes > Bacteria > Betaproteobacteria > Achromobacter)
Derived from the reference map by orthology, which does not show that the pathway is active here.

Reactions:
Geranylgeranyl diphosphate => Prephytoene diphosphate. 2 Geranylgeranyl diphosphate <=> Diphosphate + Prephytoene diphosphate (R02065, EC 2.5.1.32). Catalysed by 15-cis-phytoene synthase: hpnD (FOC84_24960).
Prephytoene diphosphate => 15-cis-Phytoene. Prephytoene diphosphate <=> Diphosphate + 15-cis-Phytoene (R04218, EC 2.5.1.32). Catalysed by 15-cis-phytoene synthase: hpnD.
Prephytoene diphosphate => 15-cis-Phytoene. Prephytoene diphosphate <=> all-trans-Phytoene + Diphosphate (R07270, EC 2.5.1.32). Catalysed by 15-cis-phytoene synthase: hpnD.

This pathway is Carotenoid biosynthesis - Achromobacter pestifer.
KEGG pathway apes00906
Class: Metabolism > Metabolism of terpenoids and polyketides
